RNA biosynthesis > RNA polymerase II-dependent transcription > transcription co-activation > MEDIATOR complex > tail module > component MED2/MED29/MED32
Sorghum bicolor, MapMan bin assignment (PLAZA 5.0)

Identifier: 15.3.4.4.3.1
Parent bin: RNA biosynthesis > RNA polymerase II-dependent transcription > transcription co-activation > MEDIATOR complex > tail module

Genes assigned to this bin (1):
- LOC8055737 (mediator of RNA polymerase II transcription subunit 32)
